Nitrogen metabolism in Oceanospirillum linum ATCC 11336
Subsystem of EMBL GEMs Oceanospirillum linum ATCC 11336, a genome-scale metabolic model of Oceanospirillum linum ATCC 11336. It holds 10 reactions and 6 genes.
The model file names no subsystems; reactions are grouped by the subsystem or pathway that their identifiers have in BiGG, VMH, KEGG or MetaCyc, so a group may be only a fragment of its pathway.

1. Agmatine deaminase (AGMDA), EC 3.5.3.12
   Agmatine + H2O => H+ + Ammonium + N-Carbamoylputrescine  (cytosol)
   Genes: WP_077242698.1

2. N-carbamoylputrescine amidohydrolase (CBPAH)
   2 H+ + 2 H2O + N-Carbamoylputrescine => Bicarbonate + Ammonium + Putrescine  (cytosol)
   Genes: WP_077242699.1

3. Allantoinase (ALLTN), EC 3.5.2.5
   Allantoin + H2O => Allantoate + H+  (cytosol)

4. GLYCL 2 (GLYCL_2), EC 2.1.2.10
   CO2 + 5,10-Methylenetetrahydrofolate + NADH + Ammonium => Glycine + NAD+ + 5,6,7,8-Tetrahydrofolate  (cytosol)
   Genes: WP_078318919.1

5. Carboxylic acid dissociation (H2CO3D)
   CO2 + H2O <=> Carbonic acid  (cytosol)
   Genes: WP_077242434.1

6. Nitrate reductase (Menaquinol-8) (periplasm) (NO3R2bpp), EC 1.7.99.4
   Menaquinol 8 [cytosol] + Nitrate [periplasm] => Menaquinone 8 [cytosol] + H2O [periplasm] + Nitrite [periplasm]

7. Nitric oxide dioxygenase (NODOx), EC 1.14.12.17
   NADH + 2 Nitric oxide + 2 O2 => H+ + NAD+ + 2 Nitrate  (cytosol)
   Genes: WP_077242565.1

8. Nitrate reductase (Cytochrome c) periplasmic (NO3R3pp)
   4 H+ [cytosol] + Nitrate [cytosol] + 2 Ferrocytochrome C [cytosol] => H2O [cytosol] + Nitrite [cytosol] + 2 H+ [periplasm] + 2 Ferricytochrome c [cytosol]

9. Nitric oxide dioxygenase (NODOy), EC 1.14.12.17
   NADPH + 2 Nitric oxide + 2 O2 => H+ + NADP+ + 2 Nitrate  (cytosol)
   Genes: WP_077242565.1

10. Ureidoglycolate hydrolase (UGLYCH), EC 3.5.3.19
   2 H+ + H2O + (-)-Ureidoglycolate => CO2 + Glyoxylate + 2 Ammonium  (cytosol)
   Genes: WP_078320795.1

Genes: WP_077242698.1, WP_077242699.1, WP_078318919.1, WP_077242434.1, WP_077242565.1, WP_078320795.1